Glyoxylate and dicarboxylate metabolism - Ruminococcus gauvreauii
KEGG pathway rgv00630
Organism: Ruminococcus gauvreauii (Prokaryotes > Bacteria > Clostridia > Ruminococcus)
Genes are placed on KEGG's reference pathway by orthology. The organism may not use every step.
Class: Metabolism > Carbohydrate metabolism

[Reactions]
- Acetyl-CoA => Acetoacetyl-CoA. 2 Acetyl-CoA <=> CoA + Acetoacetyl-CoA (R00238, EC 2.3.1.9). Catalysed by acetyl-CoA C-acetyltransferase: NQ502_13965.
- 2-Phosphoglycolate => Glycolate. 2-Phosphoglycolate + H2O <=> Glycolate + Orthophosphate (R01334, EC 3.1.3.18). Catalysed by phosphoglycolate phosphatase: NQ502_09955, NQ502_15540.
- Glycolate + Oxygen <=> Glyoxylate + Hydrogen peroxide (R00475, EC 1.1.3.15). Catalysed by glycolate dehydrogenase FAD-linked subunit: NQ502_07735, NQ502_09735.
- Glycine => L-Serine. 5,10-Methylenetetrahydrofolate + Glycine + H2O <=> Tetrahydrofolate + L-Serine (R00945, EC 2.1.2.1). Catalysed by glycine hydroxymethyltransferase: NQ502_04880.
- Hydroxypyruvate => D-Glycerate. D-Glycerate + NAD+ <=> Hydroxypyruvate + NADH + H+ (R01388, EC 1.1.1.29). Catalysed by glycerate dehydrogenase: NQ502_16690, NQ502_17605.
- Glycine => Ammonia. Glycine + Tetrahydrofolate + NAD+ <=> 5,10-Methylenetetrahydrofolate + Ammonia + CO2 + NADH + H+ (R01221, EC 1.4.1.27). Catalysed by dihydrolipoyl dehydrogenase: lpdA (NQ502_13140).
- Acetyl-CoA + Oxaloacetate <=> Citrate. Citrate + CoA <=> Acetyl-CoA + H2O + Oxaloacetate (R00351, EC 2.3.3.1, 2.3.3.5). Catalysed by citrate synthase: NQ502_14300, NQ502_15080.
- Glycolate => Glyoxylate. Glycolate + Acceptor <=> Glyoxylate + Reduced acceptor (R00476, EC 1.1.99.14). Catalysed by glycolate dehydrogenase FAD-linked subunit: NQ502_07735, NQ502_09735.
- Glycolate <=> Glyoxylate. Glycolate + NAD+ <=> Glyoxylate + NADH + H+ (R00717, EC 1.1.1.29). Catalysed by glycerate dehydrogenase: NQ502_16690, NQ502_17605.
- L-Glutamate => L-Glutamine. ATP + L-Glutamate + Ammonia <=> ADP + Orthophosphate + L-Glutamine (R00253, EC 6.3.1.2). Catalysed by glutamine synthetase: NQ502_04060, glnA (NQ502_06270), glnA (NQ502_12360).
- L-Glutamine + 2-Oxoglutarate => L-Glutamate. 2 L-Glutamate + 2 Oxidized ferredoxin <=> L-Glutamine + 2-Oxoglutarate + 2 Reduced ferredoxin + 2 H+ (R00021, EC 1.4.7.1). Catalysed by glutamate synthase (ferredoxin): gltB (NQ502_17400).
- Hydroxypyruvate <=> 2-Hydroxy-3-oxopropanoate (R01394, EC 5.3.1.22). Catalysed by hydroxypyruvate isomerase: NQ502_12535.
- D-Glycerate => 2-Phospho-D-glycerate. D-Glycerate + ATP <=> 2-Phospho-D-glycerate + ADP (R08572, EC 2.7.1.165). Catalysed by glycerate 2-kinase: NQ502_17615.
- (R,R)-Tartaric acid <=> Oxaloacetate. (R,R)-Tartaric acid <=> Oxaloacetate + H2O (R00339, EC 4.2.1.32). Catalysed by L(+)-tartrate dehydratase alpha subunit: ttdA (NQ502_13015); L(+)-tartrate dehydratase beta subunit: ttdB (NQ502_13020).
